One subsystem of Path2Models BMID000000141859, a genome-scale metabolic model of Malassezia globosa (strain ATCC MYA-4612 / CBS 7966): 25 reactions and 15 genes.
The model assigns no subsystems; reactions are grouped by the KEGG pathway of their KEGG reaction, so a group may be only a fragment of its pathway. Arrows are two-way because the pipeline did not curate directions.

reaction | equation | compartment | EC | gene rule | PMID
L-serine hydro-lyase [adding 1-C-(indol-3-yl)glycerol 3-phosphate; L-tryptophan and glyceraldehyde-3-phosphate-forming] | H2O + D-glyceraldehyde 3-phosphate + L-tryptophan zwitterion <-> L-serine + (1S,2R)-1-C-(indol-3-yl)glycerol 3-phosphate(2-) | intracellular | 4.2.1.20 | MGL_0012 | -
1-(2-Carboxyphenylamino)-1-deoxy-D-ribulose-5-phosphate carboxy-lyase(cyclizing) | H(+) + 1-(2-carboxylatophenylamino)-1-deoxy-D-ribulose 5-phosphate(3-) <-> CO(2) + H2O + (1S,2R)-1-C-(indol-3-yl)glycerol 3-phosphate(2-) | intracellular | 4.1.1.48 | MGL_1954 | -
Prephenate:NADP+ oxidoreductase(decarboxylating) | CO(2) + 3-(4-hydroxyphenyl)pyruvate + NADPH <-> NADP(+) + prephenate | intracellular | 1.3.1.13, 1.3.1.43 | MGL_4145 or MGL_4163 | -
Shikimate:NADP+ 3-oxidoreductase | H(+) + NADPH + 3-Dehydroshikimate <-> NADP(+) + shikimate | intracellular | 1.1.1.25, 1.1.1.282 | MGL_3989 | -
ATP:shikimate 3-phosphotransferase | H(+) + 3-phosphoshikimate + ADP <-> ATP + shikimate | intracellular | 2.7.1.71 | MGL_3989 | -
Shikimate:pyrroloquinoline-quinone 3-oxidoreductase | 3-Dehydroshikimate + pyrroloquinoline quinol(3-) <-> pyrroloquinoline quinone + shikimate | intracellular | 1.1.5.8, 1.1.99.25 | MGL_3989 | -
shikimate:NAD+ 3-oxidoreductase | H(+) + NADH(2-) + 3-Dehydroshikimate <-> shikimate + NAD(+) | intracellular | 1.1.1.-, 1.1.1.25, 1.1.1.282 | MGL_3989 | -
L-phenylalanine:NAD+ oxidoreductase (deaminating) | H2O + NAD(+) + L-phenylalanine <-> H(+) + NADH(2-) + NH4(+) + keto-phenylpyruvate | intracellular | 1.4.1.20, 1.4.1.9 | MGL_0869 or MGL_3232 or MGL_3528 | -
Prephenate:NAD+ oxidoreductase(decarboxylating) | prephenate + NAD(+) <-> NADH(2-) + CO(2) + 3-(4-hydroxyphenyl)pyruvate | intracellular | 1.3.1.12, 1.3.1.43, 1.3.1.52 | MGL_4145 or MGL_4163 | -
L-tyrosine:2-oxoglutarate aminotransferase | 2-oxoglutarate + L-tyrosine zwitterion <-> 3-(4-hydroxyphenyl)pyruvate + L-glutamate | intracellular | 2.6.1.1, 2.6.1.5, 2.6.1.57, 2.6.1.9 | MGL_0869 or MGL_3528 or MGL_3232 | -
L-Tyrosine:oxygen oxidoreductase (deaminating) | H(+) + H2O + dioxygen + L-tyrosine zwitterion <-> H(+) + NH4(+) + 3-(4-hydroxyphenyl)pyruvate + hydrogen peroxide | intracellular | 1.4.3.2 | MGL_0869 or MGL_3232 or MGL_3528 | -
L-tyrosine:pyruvate aminotransferase | pyruvate + L-tyrosine zwitterion <-> 3-(4-hydroxyphenyl)pyruvate + L-alanine zwitterion | intracellular | 2.6.1.58 | MGL_0869 or MGL_3232 or MGL_3528 | -
L-phenylalanine:pyruvate aminotransferase | pyruvate + L-phenylalanine <-> keto-phenylpyruvate + L-alanine zwitterion | intracellular | 2.6.1.58 | MGL_0869 or MGL_3232 or MGL_3528 | -
L-Phenylalanine:2-oxoglutarate aminotransferase | 2-oxoglutarate + L-phenylalanine <-> keto-phenylpyruvate + L-glutamate | intracellular | 2.6.1.1, 2.6.1.24, 2.6.1.42, 2.6.1.5, 2.6.1.57, 2.6.1.58, 2.6.1.60, 2.6.1.7, 2.6.1.9 | MGL_3232 or MGL_0869 or MGL_3528 | -
Chorismate pyruvate-lyase (amino-accepting) | H(+) + anthranilate + pyruvate + L-glutamate <-> chorismate(2-) + L-glutamine zwitterion | intracellular | 4.1.3.27 | MGL_0538 or MGL_1954 | -
5-O-(1-Carboxyvinyl)-3-phosphoshikimate phosphate-lyase (chorismate-forming) | chorismate(2-) + phosphate <-> 5-O-(1-carboxylatovinyl)-3-phosphonatoshikimate | intracellular | 4.2.3.5 | MGL_1168 | -
Phosphoenolpyruvate:3-phosphoshikimate 5-O-(1-carboxyvinyl)-transferase | 3-phosphoshikimate + phosphoenolpyruvate <-> 5-O-(1-carboxylatovinyl)-3-phosphonatoshikimate + phosphate | intracellular | 2.5.1.19 | MGL_3989 | -
chorismate pyruvate-lyase (amino-accepting; anthranilate-forming) | H(+) + anthranilate + H2O + pyruvate <-> NH4(+) + chorismate(2-) | intracellular | 4.1.3.27 | MGL_0538 or MGL_1954 | -
Chorismate pyruvatemutase | chorismate(2-) <-> prephenate | intracellular | 5.4.99.5 | MGL_0402 | -
L-Phenylalanine:oxygen oxidoreductase (deaminating) | H2O + dioxygen + L-phenylalanine <-> NH4(+) + keto-phenylpyruvate + hydrogen peroxide | intracellular | 1.4.3.2 | MGL_0869 or MGL_3232 or MGL_3528 | -
Phosphoenolpyruvate:D-erythrose-4-phosphate C-(1-carboxyvinyl)transferase (phosphate hydrolysing, 2-carboxy-2-oxoethyl-forming) | H2O + D-erythrose 4-phosphate(2-) + phosphoenolpyruvate <-> 7-phospho-2-dehydro-3-deoxy-D-arabino-heptonate + phosphate | intracellular | 2.5.1.54, 4.1.2.15 | MGL_1933 or MGL_2901 or MGL_3811 | -
2-Dehydro-3-deoxy-D-arabino-heptonate 7-phosphate phosphate-lyase (cyclyzing) | (-)-3-dehydroquinate + phosphate <-> 7-phospho-2-dehydro-3-deoxy-D-arabino-heptonate | intracellular | 4.2.3.4, 4.6.1.3 | MGL_3989 | -
N-(5-Phospho-D-ribosyl)anthranilate:pyrophosphate phosphoribosyl-transferase | anthranilate + 5-phosphoribosyl diphosphate <-> diphosphate(3-) + N-(5-phosphonato-beta-D-ribosyl)anthranilate | intracellular | 2.4.2.18 | MGL_1155 | -
N-(5-Phospho-beta-D-ribosyl)anthranilate ketol-isomerase | N-(5-phosphonato-beta-D-ribosyl)anthranilate <-> 1-(2-carboxylatophenylamino)-1-deoxy-D-ribulose 5-phosphate(3-) | intracellular | 5.3.1.24 | MGL_1954 | -
3-Dehydroquinate hydro-lyase | H2O + 3-Dehydroshikimate <-> (-)-3-dehydroquinate | intracellular | 4.2.1.10 | MGL_3989 | -

Genes: MGL_0012, MGL_0869, MGL_3528, MGL_3232, MGL_1933, MGL_2901, MGL_3811, MGL_1168, MGL_1954, MGL_1155, MGL_0538, MGL_0402, MGL_4145, MGL_4163, MGL_3989

Subsystem: Phenylalanine, tyrosine and tryptophan biosynthesis